Carbohydrate-active enzymes of one genome, by CAZy family (locus or protein name [GenBank protein]).
Glycoside Hydrolases (GH) in 64 proteins; GlycosylTransferases (GT) in 25 proteins; Carbohydrate Esterases (CE) in 2 proteins; Carbohydrate-Binding Modules (CBM) in 12 proteins

GH2
  BL1660_05090 [QOL47495.1]
  BL1660_06060 (fragment) [QOL45902.1]
GH3
  BL1660_00960 [QOL46787.1]
  BL1660_08870 (fragment) [QOL47658.1]
  BL1660_02570 [QOL47076.1]
  BL1660_01070 [QOL46807.1]
  BL1660_05815 [QOL45854.1]
GH5
  BL1660_01035 [QOL46801.1]
  BL1660_02565 [QOL47075.1]
GH13
  BL1660_04455 [QOL47603.1]
  BL1660_08275 (fragment) [QOL46288.1]
  BL1660_07650 [QOL46183.1]
  BL1660_08325 [QOL46298.1]
  BL1660_08295 [QOL46292.1]
  BL1660_09040 [QOL46420.1]
  BL1660_08280 (fragment) [QOL46289.1]
  BL1660_09850 (fragment) [QOL46552.1]
GH20
  BL1660_01640 [QOL46911.1]
GH25
  BL1660_02220 [QOL47014.1]
  BL1660_09465 [QOL46485.1]
GH25+CBM50
  BL1660_04535 [QOL47408.1]
GH27
  BL1660_09295 (fragment) [QOL47661.1]
GH30+CBM13
  BL1660_09200 [QOL46443.1]
GH31
  BL1660_01650 [QOL46912.1]
  BL1660_08335 (fragment) [QOL46299.1]
  BL1660_08260 [QOL46285.1]
GH32
  BL1660_01895 [QOL46957.1]
  BL1660_06745 [QOL46027.1]
GH36
  BL1660_09010 [QOL46414.1]
GH38
  BL1660_02545 [QOL47071.1]
  BL1660_02540 [QOL47070.1]
GH42
  BL1660_05070 (fragment) [QOL47681.1]
  BL1660_05075 (fragment) [QOL47609.1]
  BL1660_07035 [QOL46079.1]
  BL1660_06525 [QOL45988.1]
GH43
  BL1660_09345 [QOL46468.1]
  BL1660_09320 [QOL46463.1]
  BL1660_09150 [QOL46436.1]
  BL1660_09330 [QOL46465.1]
  BL1660_09205 [QOL46444.1]
  BL1660_09325 [QOL46464.1]
GH43+CBM22+CBM91
  BL1660_09895 [QOL47672.1]
GH51
  BL1660_00200 [QOL46655.1]
  BL1660_06385 [QOL47624.1]
  BL1660_09310 [QOL46461.1]
  BL1660_06515 [QOL45986.1]
  BL1660_08345 [QOL46301.1]
GH53+CBM61
  BL1660_07025 [QOL46077.1]
GH77
  BL1660_08285 (MalQ) [QOL46290.1]
  BL1660_10060 (MalQ) [QOL46587.1]
GH78
  BL1660_01010 [QOL46796.1]
GH85
  BL1660_02575 [QOL47568.1]
GH101+CBM32
  BL1660_07990 [QOL46241.1]
GH112
  BL1660_00340 (GnpA) [QOL46680.1]
GH125
  BL1660_02590 [QOL47079.1]
GH127
  BL1660_09280 [QOL46456.1]
GH129
  BL1660_04080 [QOL47326.1]
GH184
  BL1660_04400 [QOL47385.1]
GHnc
  BL1660_05180 [QOL47612.1]
  BL1660_06855 [QOL46048.1]
GT2
  BL1660_01570 [QOL46900.1]
  BL1660_09455 [QOL47667.1]
  BL1660_09450 (fragment) [QOL47666.1]
  BL1660_00530 [QOL46712.1]
  BL1660_00540 [QOL46714.1]
  BL1660_07885 [QOL46224.1]
  BL1660_06965 [QOL46066.1]
  BL1660_08920 [QOL46397.1]
  BL1660_09505 [QOL46493.1]
  BL1660_09545 [QOL46499.1]
  BL1660_09475 [QOL46487.1]
GT4
  BL1660_04070 (GlgA) [QOL47324.1]
  BL1660_06970 [QOL46067.1]
  BL1660_06205 [QOL45929.1]
GT28
  BL1660_02195 [QOL47011.1]
GT35
  BL1660_08580 [QOL46340.1]
GT51
  BL1660_08095 [QOL47647.1]
  BL1660_06800 [QOL46037.1]
GT111
  BL1660_06955 (fragment) [QOL46064.1]
GT111+GT2+GT2
  BL1660_09485 [QOL46489.1]
GT119
  BL1660_02190 (FtsW) [QOL47010.1]
  BL1660_08530 [QOL46330.1]
GT125
  BL1660_06945 [QOL46062.1]
GTnc
  BL1660_05700 [QOL45833.1]
CE9
  BL1660_02635 [QOL47087.1]
CEnc
  BL1660_08725 [QOL46362.1]
CBM22+GH43+CBM6
  BL1660_09890 [QOL46558.1]
CBM48+GH13
  BL1660_05120 (GlgX) [QOL47611.1]
  BL1660_05660 (GlgB) [QOL45826.1]
  BL1660_10075 (GlgX) [QOL46590.1]
CBM50
  BL1660_02130 [QOL46998.1]

The entry described above is Bifidobacterium longum subsp. infantis JCM 11660.